7,8-dihydroneopterin triphosphate biosynthesis in Mycobacterium terramassiliense

Class: Cofactor biosynthesis. Proteins placed by automatic annotation (unreviewed entries).

Sub-pathway: 7,8-dihydroneopterin triphosphate from GTP
Step 1 of 1: GTP cyclohydrolase I (EC 3.5.4.16). Genes: folE (MTAB308_3676, A0A2U3NFB9)
  GTP + H2O = 7,8-dihydroneopterin 3'-triphosphate + formate + H(+) [RHEA:17473]
